ABC transporters - Nitrosomonas ureae
KEGG pathway nur02010
Organism: Nitrosomonas ureae (Prokaryotes > Bacteria > Betaproteobacteria > Nitrosomonas)
The steps and any description are KEGG's general ones. This genome's genes are matched to them by orthology.
Class: Environmental Information Processing > Membrane transport

## Interactions and regulation (reference wiring, genes placed by orthology)
Sulfate/Thiosulfate is linked to the complex of ATY38_14980 [cysA] + cysW + ATY38_14970 [cysU] (relation type not given).
Orthophosphate is linked to the complex of ATY38_10825 [pstB]/ATY38_06670 [pstB]/ATY38_09745 [pstB] + ATY38_10820 [pstA]/ATY38_06665 [pstA]/ATY38_09740 [pstA] + ATY38_10815 [pstC]/ATY38_06660 [pstC]/ATY38_09735 [pstC] + ATY38_10810 [pstS] group (ATY38_10810 [pstS], ATY38_09255 [pstS], ATY38_09730 [pstS], ATY38_14935 [pstS]) (relation type not given).
Lipopolysaccharide is linked to the complex of ATY38_05515 [wzt]/ATY38_07505 [wzt] + ATY38_07500 [wzm] (relation type not given).
Fe3+ is linked to the complex of ATY38_11735 [afuC] + ATY38_11730 [afuB] + ATY38_11725 [afuA] (relation type not given).
Lipoprotein is linked to the complex of ATY38_05660 [lolD] + ATY38_05665 [lolC_E_F] (relation type not given).
Lipopolysaccharide is linked to the complex of ATY38_15100 [lptB] + ATY38_07030 [lptG] + ATY38_07035 [lptF] (relation type not given).
Heme is linked to the complex of ATY38_12805 [ccmA] + ATY38_12810 [ccmB] + ATY38_12815 [ccmC] (relation type not given).
Phospholipid is linked to the complex of ATY38_00405 [mlaF]/ATY38_01180 [mlaF] + ATY38_00400 [mlaE]/ATY38_01175 [mlaE] + ATY38_02405 [mlaC]/ATY38_01165 [mlaC] + ATY38_00410 [mlaD]/ATY38_01170 [mlaD] + ATY38_01160 [mlaB] (relation type not given).

## Genes
ATY38_14960: ABC transporter permease [K23163]
ATY38_03895: ABC transporter permease [K23163]
ATY38_14970: sulfate transporter [K02046]
cysW (ATY38_14975): sulfate/thiosulfate transporter permease subunit [K02047]
ATY38_14980: sulfate ABC transporter ATP-binding protein [K02045; EC 7.3.2.3]
ATY38_11725: ABC transporter substrate-binding protein [K02012]
ATY38_11730: ABC transporter permease [K02011]
ATY38_11735: ABC transporter ATP-binding protein [K02010; EC 7.2.2.7]
ATY38_02405: transporter [K07323]
ATY38_01165: hypothetical protein [K07323]
ATY38_00410: mammalian cell entry protein [K02067]
ATY38_01170: outer membrane lipid asymmetry maintenance protein MlaD [K02067]
ATY38_00400: ABC transporter permease [K02066]
ATY38_01175: ABC transporter permease [K02066]
ATY38_01160: anti-anti-sigma factor [K07122]
ATY38_00405: ABC transporter ATP-binding protein [K02065]
ATY38_01180: ABC transporter ATP-binding protein [K02065]
ATY38_10810: ABC transporter substrate-binding protein [K02040]
ATY38_09255: protein sphX [K02040]
ATY38_09730: phosphate ABC transporter substrate-binding protein [K02040]
ATY38_14935: protein sphX [K02040]
ATY38_10815: phosphate ABC transporter permease [K02037]
ATY38_06660: phosphate ABC transporter permease [K02037]
ATY38_09735: phosphate ABC transporter permease [K02037]
ATY38_10820: phosphate ABC transporter permease [K02038]
ATY38_06665: phosphate ABC transporter permease [K02038]
ATY38_09740: hypothetical protein [K02038]
ATY38_10825: hypothetical protein [K02036; EC 7.3.2.1]
ATY38_06670: phosphate import ATP-binding protein PstB [K02036; EC 7.3.2.1]
ATY38_09745: phosphate ABC transporter ATP-binding protein [K02036; EC 7.3.2.1]
ATY38_07500: sugar ABC transporter permease [K09690]
ATY38_05515: polysaccharide/polyol phosphate ABC transporter ATP-binding protein [K09691; EC 7.5.2.14]
ATY38_07505: ABC transporter ATP-binding protein [K09691; EC 7.5.2.14]
ATY38_05665: cell division protein FtsX [K09808]
ATY38_05660: lipoprotein ABC transporter ATP-binding protein [K09810; EC 7.6.2.-]
ATY38_12815: heme ABC transporter permease [K02195]
ATY38_12810: heme ABC transporter permease [K02194]
ATY38_12805: heme ABC transporter ATP-binding protein [K02193; EC 7.6.2.5]
ATY38_07035: LPS export ABC transporter permease LptF [K07091]
ATY38_07030: LPS export ABC transporter permease LptG [K11720]
ATY38_15100: LPS export ABC transporter ATP-binding protein [K06861; EC 7.5.2.5]
ATY38_05445: cell division protein FtsX [K09811]
ATY38_05450: cell division ATP-binding protein FtsE [K09812]
ATY38_04180: ABC transporter [K11085; EC 7.5.2.6]
ATY38_01490: metal ABC transporter permease [K24821]
ATY38_02495: multidrug ABC transporter ATP-binding protein [K18893]
ATY38_15035: peptidase [K12536]
ATY38_14485: peptide ABC transporter [K06160]
ATY38_01040: cyclic peptide transporter [K06160]
